One subsystem of 2490855.3 (emmamglass/ProbioticsAndWomensHealth), a genome-scale metabolic model of Lachnoanaerobaculum gingivalis: 3 reactions and 1 gene.
The model file names no subsystems; reactions are grouped by the subsystem or pathway that their identifiers have in BiGG, VMH, KEGG or MetaCyc, so a group may be only a fragment of its pathway.
Gene identifiers with a prefix, such as lbw:C3V36_08280, appear to be sequence matches in KEGG and can belong to other species.

- 2 Geranylgeranyl diphosphate → PPi + H+ + Prephytoene diphosphate in the cytosol. Prephytoene-Diphosphate Synthase (EC 2.5.1.32, 2.5.1.99), encoded by lbw:C3V36_08280.
- Prephytoene diphosphate ⇌ 15-cis-Phytoene + PPi + H+ in the cytosol. Prephytoene-Diphosphate Synthase (EC 2.5.1.32), encoded by lbw:C3V36_08280.
- Prephytoene diphosphate ⇌ Phytoene + PPi + H+ in the cytosol. PSase (EC 2.5.1.32), encoded by lbw:C3V36_08280.

Subsystem: Carotenoid biosynthesis